Choline degradation in Desulfobulbus oralis

Class: Amine and polyamine metabolism. Proteins placed by automatic annotation (unreviewed entries).

Other members. Genes: CAY53_01550 (A0A2L1GKY4)
